(R)-pantothenate biosynthesis in Zemynaea arenosa

Class: Cofactor biosynthesis. Proteins placed by automatic annotation (unreviewed entries).

Sub-pathway: (R)-pantoate from 3-methyl-2-oxobutanoate
Step 1 of 2: 3-methyl-2-oxobutanoate hydroxymethyltransferase (EC 2.1.2.11). Genes: panB (E4L96_05420, A0A4Y9SIM8)
  (6R)-5,10-methylene-5,6,7,8-tetrahydrofolate + 3-methyl-2-oxobutanoate + H2O = 2-dehydropantoate + (6S)-5,6,7,8-tetrahydrofolate [RHEA:11824]

Sub-pathway: (R)-pantothenate from (R)-pantoate and beta-alanine
Step 1 of 1: pantoate--beta-alanine ligase (AMP-forming) (EC 6.3.2.1). Genes: panC (E4L96_20570, A0A4Y9RRG1)
  (R)-pantoate + beta-alanine + ATP = (R)-pantothenate + AMP + diphosphate + H(+) [RHEA:10912]
